Glutathione metabolism - Sphingomonas hengshuiensis
KEGG pathway sphi00480
Organism: Sphingomonas hengshuiensis (Prokaryotes > Bacteria > Alphaproteobacteria > Sphingomonas)
Derived from the reference map by orthology, which does not show that the pathway is active here.
Class: Metabolism > Metabolism of other amino acids

[Glutathione biosynthesis, glutamate => glutathione (module M00118, complete in this genome)]
Step 1: L-Glutamate => gamma-L-Glutamyl-L-cysteine. ATP + L-Glutamate + L-Cysteine <=> ADP + Orthophosphate + gamma-L-Glutamyl-L-cysteine (R00894, EC 6.3.2.2). Catalysed by glutamate---cysteine ligase: TS85_16275.
Step 2: gamma-L-Glutamyl-L-cysteine => Glutathione. ATP + gamma-L-Glutamyl-L-cysteine + Glycine <=> ADP + Orthophosphate + Glutathione (R00497, EC 6.3.2.3). Catalysed by glutathione synthase: TS85_12120.

[Further reactions]
* NADPH + Glutathione disulfide => NADP+ + Glutathione. 2 Glutathione + NADP+ <=> Glutathione disulfide + NADPH + H+ (R00115, EC 1.8.1.7). Catalysed by glutathione reductase (NADPH): TS85_01995.
* Glutathione => Glutathione disulfide. Hydrogen peroxide + 2 Glutathione <=> Glutathione disulfide + 2 H2O (R00274, EC 1.11.1.9). Catalysed by glutathione peroxidase: TS85_06005.
* Glutathione => Cys-Gly + L-Glutamate. Glutathione + H2O <=> Cys-Gly + L-Glutamate (R00494, EC 3.4.19.13). Catalysed by gamma-glutamyltranspeptidase / glutathione hydrolase: TS85_23500.
* Cys-Gly => Glycine + L-Cysteine. Cys-Gly + H2O <=> L-Cysteine + Glycine (R00899, EC 3.4.11.1, 3.4.11.2). Catalysed by leucyl aminopeptidase: TS85_09810; aminopeptidase N: pepN (TS85_16765).
* Glutathione + L-Amino acid => (5-L-Glutamyl)-L-amino acid + Cys-Gly. Glutathione + L-Amino acid <=> Cys-Gly + (5-L-Glutamyl)-L-amino acid (R01262, EC 2.3.2.2). Catalysed by gamma-glutamyltranspeptidase / glutathione hydrolase: TS85_23500.
* RX + Glutathione => R-S-Glutathione. RX + Glutathione <=> Halide + R-S-Glutathione (R03522, EC 2.5.1.18). Catalysed by glutathione S-transferase: TS85_01190, TS85_01205, TS85_01705, TS85_07080, TS85_07910, TS85_13485, TS85_15950, TS85_15975, TS85_16875, TS85_17350, TS85_18990, TS85_21060.
* R-S-Glutathione => R-S-Cysteinylglycine + L-Glutamate. R-S-Glutathione + H2O <=> R-S-Cysteinylglycine + L-Glutamate (R03916, EC 2.3.2.2). Catalysed by gamma-glutamyltranspeptidase / glutathione hydrolase: TS85_23500.
* R-S-Cysteinylglycine => S-Substituted L-cysteine + Glycine. R-S-Cysteinylglycine + H2O <=> S-Substituted L-cysteine + Glycine (R04951, EC 3.4.11.1, 3.4.11.2). Catalysed by leucyl aminopeptidase: TS85_09810; aminopeptidase N: pepN.
* Glutathione => Glutathione disulfide. 2 Glutathione + ROOH <=> Glutathione disulfide + H2O + ROH (R12578, EC 1.11.1.27). Catalysed by glutaredoxin/glutathione-dependent peroxiredoxin: TS85_06360.
* NADP+ => NADPH. Isocitrate + NADP+ <=> 2-Oxoglutarate + CO2 + NADPH + H+ (R00267, EC 1.1.1.42). Catalysed by isocitrate dehydrogenase: TS85_07110.
* NADP+ => NADPH. beta-D-Glucose 6-phosphate + NADP+ <=> D-Glucono-1,5-lactone 6-phosphate + NADPH + H+ (R02736, EC 1.1.1.363, 1.1.1.49). Catalysed by glucose-6-phosphate 1-dehydrogenase: TS85_05960.
* L-Ornithine => Putrescine. L-Ornithine <=> Putrescine + CO2 (R00670, EC 4.1.1.17). Catalysed by ornithine decarboxylase: TS85_12065.

[Modules complete in this genome]
* Glutathione biosynthesis, glutamate => glutathione (M00118)
